Thiamine diphosphate biosynthesis in Listeria grandensis FSL F6-0971

Class: Cofactor biosynthesis. Proteins placed by automatic annotation (unreviewed entries).

Sub-pathway: 4-methyl-5-(2-phosphoethyl)-thiazole from 5-(2-hydroxyethyl)-4-methylthiazole
Step 1 of 1: hydroxyethylthiazole kinase (EC 2.7.1.50). Genes: thiM (PGRAN_09751, W7BEF9)
  5-(2-hydroxyethyl)-4-methylthiazole + ATP = 4-methyl-5-(2-phosphooxyethyl)-thiazole + ADP + H(+) [RHEA:24212]

Sub-pathway: thiamine phosphate from 4-amino-2-methyl-5-diphosphomethylpyrimidine and 4-methyl-5-(2-phosphoethyl)-thiazole
Step 1 of 1: thiamine phosphate synthase (EC 2.5.1.3). Genes: thiE (PGRAN_09741, W7BSE5)
  2-(2-carboxy-4-methylthiazol-5-yl)ethyl phosphate + 4-amino-2-methyl-5-(diphosphooxymethyl)pyrimidine + 2 H(+) = thiamine phosphate + CO2 + diphosphate [RHEA:47848]
  4-methyl-5-(2-phosphooxyethyl)-thiazole + 4-amino-2-methyl-5-(diphosphooxymethyl)pyrimidine + H(+) = thiamine phosphate + diphosphate [RHEA:22328]
  2-[(2R,5Z)-2-carboxy-4-methylthiazol-5(2H)-ylidene]ethyl phosphate + 4-amino-2-methyl-5-(diphosphooxymethyl)pyrimidine + 2 H(+) = thiamine phosphate + CO2 + diphosphate [RHEA:47844]

Not placed at a step:
Member: tRNA uracil 4-sulfurtransferase (EC 2.8.1.4). Genes: thiI (PGRAN_10043, W7BRY7)
  [ThiI sulfur-carrier protein]-S-sulfanyl-L-cysteine + a uridine in tRNA + 2 reduced [2Fe-2S]-[ferredoxin] + ATP + H(+) = [ThiI sulfur-carrier protein]-L-cysteine + a 4-thiouridine in tRNA + 2 oxidized [2Fe-2S]-[ferredoxin] + AMP + diphosphate [RHEA:24176]
  [ThiS sulfur-carrier protein]-C-terminal Gly-Gly-AMP + S-sulfanyl-L-cysteinyl-[cysteine desulfurase] + AH2 = [ThiS sulfur-carrier protein]-C-terminal-Gly-aminoethanethioate + L-cysteinyl-[cysteine desulfurase] + A + AMP + 2 H(+) [RHEA:43340]
Member: aminopyrimidine aminohydrolase (EC 3.5.99.2). Genes: PGRAN_09756 (W7BJ11)
  4-amino-5-aminomethyl-2-methylpyrimidine + H2O = 4-amino-5-hydroxymethyl-2-methylpyrimidine + NH4(+) [RHEA:31799]
  thiamine + H2O = 5-(2-hydroxyethyl)-4-methylthiazole + 4-amino-5-hydroxymethyl-2-methylpyrimidine + H(+) [RHEA:17509]
